Nucleotide interconversion in Paenibacillus phocaensis DSM 101777
Subsystem of AGORA2 Paenibacillus phocaensis DSM 101777, a genome-scale metabolic model of Paenibacillus phocaensis DSM 101777, version 2.01. It holds 73 reactions and 45 genes.
Reactions are grouped by the subsystem they have in other AGORA2 strains.

- 2,3-cyclic UMP(1-) + H2O → 3-UMP(2-) + H+ in the cytoplasm. 2,3-Cyclic UMP 3-nucleotidohydrolase (EC 3.1.4.16), encoded by BN3795_RS07090 or BN3795_RS07790. MetaNetX MNXR34.
- 2,3-Cyclic CMP + H2O → 3-cmp + H+ in the cytoplasm. 2,3-Cyclic CMP 3-nucleotidohydrolase (EC 3.1.4.16), encoded by BN3795_RS07790 or BN3795_RS07090. MetaNetX MNXR35.
- 2,3-Cyclic AMP + H2O → 3-AMP(2-) + H+ in the cytoplasm. 2,3-Cyclic AMP 3-nucleotidohydrolase (EC 3.1.4.16), encoded by BN3795_RS07090 or BN3795_RS07790. MetaNetX MNXR36.
- 2,3-Cyclic GMP + H2O → 3-GMP + H+ in the cytoplasm. 2,3-Cyclic GMP 3-nucleotidohydrolase (EC 3.1.4.16), encoded by BN3795_RS07790 or BN3795_RS07090. MetaNetX MNXR37.
- AMP + ATP ⇌ 2 ADP in the cytoplasm. Adenylate Kinase (EC 2.7.4.3), encoded by BN3795_RS05265. Rhea 12976; KEGG R00127; MetaNetX MNXR95450.
- AMP + triphosphate(5-) ⇌ ADP + Diphosphate in the cytoplasm. adenylate kinase (Inorganic triphosphate) (EC 2.7.4.3), encoded by BN3795_RS05265. MetaNetX MNXR480.
- ATP → 3,5-cyclic AMP(1-) + Diphosphate in the cytoplasm. Adenylate Cyclase (EC 4.6.1.1), encoded by BN3795_RS24230. Rhea 15392; KEGG R00089; MetaNetX MNXR95444.
- ADPribose + H2O → AMP + 2 H+ + alpha-D-Ribose 5-phosphate in the cytoplasm. ADPribose Diphosphatase (EC 3.6.1.13), encoded by BN3795_RS17355 or BN3795_RS13730. MetaNetX MNXR95480.
- P(1),P(4)-bis(5-adenosyl) tetraphosphate(4-) + H2O → AMP + ATP + 2 H+ in the cytoplasm. Ap4A Hydrolase, Asymmetrically (EC 3.6.1.17), encoded by BN3795_RS12070.
- H2O + adenosine 3,5-bismonophosphate(4-) → AMP + phosphate in the cytoplasm. 3, 5-Bisphosphate Nucleotidase (EC 3.1.3.7, 3.1.3.97), no gene assigned. Rhea 10043; KEGG R00188; MetaNetX MNXR96321.
- ATP + Cytidine → ADP + CMP + H+ in the cytoplasm. ATPcytidine 5-Phosphotransferase (EC 2.7.1.213, 2.7.1.48), encoded by BN3795_RS01865. Rhea 24677; KEGG R00513; MetaNetX MNXR97041.
- Cytidine + GTP → CMP + GDP + H+ in the cytoplasm. cytidine kinase (GTP) (EC 2.7.1.213, 2.7.1.48), encoded by BN3795_RS01865. Rhea 28165; KEGG R00517; MetaNetX MNXR97042.
- ATP + CMP ⇌ ADP + CDP in the cytoplasm. Cytidylate Kinase (CMP) (EC 2.7.4.14, 2.7.4.25), encoded by BN3795_RS13990. Rhea 11603; KEGG R00512; MetaNetX MNXR97047.
- CDP + H2O → CMP + H+ + phosphate in the cytoplasm. CDP diphosphohydrolase, irreversible, encoded by BN3795_RS18840.
- ATP + CDP ⇌ ADP + CTP in the cytoplasm. Nucleoside-Diphosphate Kinase (ATP:CDP) (EC 2.7.4.6), encoded by BN3795_RS14095. Rhea 25240; KEGG R00570; MetaNetX MNXR101936.
- CTP + H2O → CMP + H+ + Diphosphate in the cytoplasm. Nucleoside triphosphate pyrophosphorylase (ctp) (EC 3.6.1.65, 3.6.1.8, 3.6.1.9), encoded by BN3795_RS08890.
- CTP + Reduced thioredoxin → dCTP + H2O + Oxidized thioredoxin in the cytoplasm. ribonucleoside-triphosphate reductase (CTP) (EC 1.17.4.2), encoded by BN3795_RS00820. KEGG R02022; MetaNetX MNXR104076.
- ATP + dCDP ⇌ ADP + dCTP in the cytoplasm. Nucleoside-Diphosphate Kinase (ATP:dCDP) (EC 2.7.4.6), encoded by BN3795_RS14095. Rhea 27681; KEGG R02326; MetaNetX MNXR101939.
- CDP + Reduced thioredoxin → dCDP + H2O + Oxidized thioredoxin in the cytoplasm. Ribonucleoside-Diphosphate Reductase (CDP) (EC 1.17.4.1), encoded by BN3795_RS00835 or BN3795_RS00830. KEGG R02024; MetaNetX MNXR104064.
- ATP + dCMP ⇌ ADP + dCDP in the cytoplasm. Cytidylate Kinase (dCMP) (EC 2.7.4.13, 2.7.4.14, 2.7.4.25), encoded by BN3795_RS13990. Rhea 25097; KEGG R01665; MetaNetX MNXR97053.
- ATP + Deoxyuridine → ADP + dUMP + H+ in the cytoplasm. Deoxyuridine Kinase (ATP:Deoxyuridine) (EC 2.7.1.145, 2.7.1.21), encoded by BN3795_RS24670. Rhea 28209; KEGG R02099; MetaNetX MNXR97817.
- dUMP + 5,10-Methylenetetrahydrofolate → 7,8-Dihydrofolate + dTMP in the cytoplasm. Thymidylate Synthase (EC 2.1.1.45), encoded by BN3795_RS15680. KEGG R02101; MetaNetX MNXR104889.
- ATP + dTMP → ADP + dTDP in the cytoplasm. DTMP Kinase (EC 2.7.4.12, 2.7.4.13, 2.7.4.9), encoded by BN3795_RS08750. Rhea 13520; KEGG R02094; MetaNetX MNXR97804.
- ATP + dTDP ⇌ ADP + dTTP in the cytoplasm. Nucleoside-Diphosphate Kinase (ATP:dTDP) (EC 2.7.4.6), encoded by BN3795_RS14095. Rhea 27685; KEGG R02093; MetaNetX MNXR101937.
- dTTP + H2O → dTMP + H+ + Diphosphate in the cytoplasm. Nucleoside triphosphate pyrophosphorylase (dttp) (EC 3.6.1.19), encoded by BN3795_RS08890. MetaNetX MNXR3902.
- ATP + dUMP ⇌ ADP + dUDP in the cytoplasm. ATP:dUMP Phosphotransferase (EC 3.2.1.18), encoded by BN3795_RS08750. MetaNetX MNXR70065.
- ATP + dUDP ⇌ ADP + dUTP in the cytoplasm. Nucleoside-Diphosphate Kinase (ATP:dUDP) (EC 2.7.4.6), encoded by BN3795_RS14095. Rhea 28585; KEGG R02331; MetaNetX MNXR101938.
- Deoxyuridine + phosphate ⇌ 2-Deoxy-D-ribose 1-phosphate + uracil in the cytoplasm. Deoxyuridine Phosphorylase (EC 2.4.2.1, 2.4.2.2, 2.4.2.3, 2.4.2.4), encoded by BN3795_RS13795 or BN3795_RS13765 or BN3795_RS13770. Rhea 22827; KEGG R02484; MetaNetX MNXR97818.
- H2O + UDP → H+ + phosphate + UMP in the cytoplasm. UDP diphosphohydrolase, irreversible, encoded by BN3795_RS18840.
- ATP + UMP ⇌ ADP + UDP in the cytoplasm. UMP Kinase (EC 2.7.4.14, 2.7.4.22, 2.7.4.4), encoded by BN3795_RS17665. KEGG R00158; MetaNetX MNXR105118.
- ATP + GDP ⇌ ADP + GTP in the cytoplasm. Nucleoside-Diphosphate Kinase (ATP:GDP) (EC 2.7.4.6), encoded by BN3795_RS14095. Rhea 27689; KEGG R00330; MetaNetX MNXR96119.
- ATP + UDP ⇌ ADP + UTP in the cytoplasm. Nucleoside-Diphosphate Kinase (ATP:UDP) (EC 2.7.4.6), encoded by BN3795_RS14095. Rhea 25101; KEGG R00156; MetaNetX MNXR101935.
- ATP + Ammonium + UTP → ADP + CTP + 2 H+ + phosphate in the cytoplasm. CTP Synthase (NH3) (EC 6.3.4.2), encoded by BN3795_RS09250. Rhea 16600; KEGG R00571; MetaNetX MNXR96944.
- Cytidine + UTP → CMP + H+ + UDP in the cytoplasm. UTPcytidine 5-phosphotransferase (EC 2.7.1.48), encoded by BN3795_RS01865. MetaNetX MNXR73672.
- H2O + UTP → H+ + Diphosphate + UMP in the cytoplasm. Nucleoside triphosphate pyrophosphorylase (utp) (EC 3.6.1.8, 3.6.1.9), encoded by BN3795_RS08890.
- Reduced thioredoxin + UTP → dUTP + H2O + Oxidized thioredoxin in the cytoplasm. ribonucleoside-triphosphate reductase (UTP) (EC 1.17.4.2), encoded by BN3795_RS00820. KEGG R02023; MetaNetX MNXR104079.
- AMP + H2O → Adenosine + phosphate in the cytoplasm. 5-Nucleotidase (AMP) (EC 3.1.3.5), encoded by BN3795_RS16020. Rhea 29378; KEGG R00183; MetaNetX MNXR102037.
- Adenosine + phosphate ⇌ Adenine + alpha-D-Ribose 1-phosphate in the cytoplasm. Purine-Nucleoside Phosphorylase (Adenosine) (EC 2.4.2.1), encoded by BN3795_RS13765 or BN3795_RS13795. Rhea 27645; KEGG R01561; MetaNetX MNXR103343.
- Adenine + H2O + H+ → Hypoxanthine + Ammonium in the cytoplasm. adenine deaminase (EC 3.5.4.2), encoded by BN3795_RS09640. Rhea 23691; KEGG R01244; MetaNetX MNXR95443.
- H2O + Hypoxanthine + NAD+ → H+ + NADH + Xanthine in the cytoplasm. hypoxanthine dehydrogenase (EC 1.17.1.4), encoded by BN3795_RS16520 or BN3795_RS16535. Rhea 24673; KEGG R01768; MetaNetX MNXR100747.
- phosphate + xanthosine ⇌ alpha-D-Ribose 1-phosphate + Xanthine in the cytoplasm. Purine-Nucleoside Phosphorylase (Xanthosine) (EC 2.4.2.-, 2.4.2.1), encoded by BN3795_RS13795 or BN3795_RS13765. Rhea 27641; KEGG R02297; MetaNetX MNXR103349.
- GTP + H2O → GDP + H+ + phosphate in the cytoplasm. nucleoside-triphosphatase (GTP) (EC 3.6.1.15, 3.6.1.5, 3.6.5.1), encoded by BN3795_RS13195 or BN3795_RS17235.
- dITP(4-) + H2O → 2-deoxyinosine 5-phosphate(2-) + H+ + Diphosphate in the cytoplasm. Nucleoside Triphosphate Pyrophosphorylase (dITP) (EC 3.6.1.-, 3.6.1.66), encoded by BN3795_RS02385. Rhea 28345; KEGG R03531; MetaNetX MNXR102050.
- 2-deoxyinosine 5-phosphate(2-) + H2O → Deoxyinosine + phosphate in the cytoplasm. 5-Nucleotidase (DIMP), encoded by BN3795_RS14840. MetaNetX MNXR102031.
- H2O + XTP → H+ + Diphosphate + Xanthosine 5-phosphate in the cytoplasm. Nucleoside Triphosphate Pyrophosphorylase (XTP) (EC 3.6.1.19), encoded by BN3795_RS02385. MetaNetX MNXR3896.
- ATP + L-glutamine + H2O + Xanthosine 5-phosphate → AMP + L-glutamate + GMP + 2 H+ + Diphosphate in the cytoplasm. GMP Synthase (EC 6.3.5.2), encoded by BN3795_RS00185 or BN3795_RS00185. Rhea 11683; KEGG R01231; MetaNetX MNXR100384.
- ATP + GMP ⇌ ADP + GDP in the cytoplasm. Guanylate Kinase (GMP:ATP) (EC 2.7.4.8), encoded by BN3795_RS13145 or BN3795_RS07390. Rhea 20783; KEGG R00332; MetaNetX MNXR100144.
- dATP + GMP ⇌ dADP + GDP in the cytoplasm. guanylate kinase (GMPdATP) (EC 2.7.4.8), encoded by BN3795_RS13145 or BN3795_RS07390. MetaNetX MNXR69139.
- ATP + dADP ⇌ ADP + dATP in the cytoplasm. Nucleoside-Diphosphate Kinase (ATP:dADP) (EC 2.7.4.6), encoded by BN3795_RS14095. Rhea 27677; KEGG R01137; MetaNetX MNXR101940.
- ATP + dAMP(2-) ⇌ ADP + dADP in the cytoplasm. ATP:AMP Phosphotransferase Ec:2.7.4.11, encoded by BN3795_RS05265. MetaNetX MNXR68634.
- GMP + H2O → Guanosine + phosphate in the cytoplasm. 5-Nucleotidase (GMP) (EC 3.1.3.5), encoded by BN3795_RS16020 or BN3795_RS10715. Rhea 27717; KEGG R01227; MetaNetX MNXR100381.
- H2O + Xanthosine 5-phosphate → phosphate + xanthosine in the cytoplasm. 5-Nucleotidase (XMP) (EC 3.1.3.5), encoded by BN3795_RS16020 or BN3795_RS10715. Rhea 28533; KEGG R02719; MetaNetX MNXR102029.
- ATP + H2O → AMP + H+ + Diphosphate in the cytoplasm. Nucleoside triphosphate pyrophosphorylase (atp) (EC 3.6.1.8, 3.6.1.9), encoded by BN3795_RS08890.
- H2O + Guanosine 3,5-bis(diphosphate) → GDP + Diphosphate in the cytoplasm. guanosine-3,5-bis(diphosphate) 3-diphosphatase (EC 3.1.7.2), encoded by BN3795_RS10410. MetaNetX MNXR69771.
- ADP + Reduced thioredoxin → dADP + H2O + Oxidized thioredoxin in the cytoplasm. Ribonucleoside-Diphosphate Reductase (ADP) (EC 1.17.4.1), encoded by BN3795_RS00835 or BN3795_RS00830. KEGG R02017; MetaNetX MNXR104060.
- GDP + Reduced thioredoxin → dGDP + H2O + Oxidized thioredoxin in the cytoplasm. Ribonucleoside-Diphosphate Reductase (GDP) (EC 1.17.4.1), encoded by BN3795_RS00835 or BN3795_RS00830 or BN3795_RS22220 or BN3795_RS01455 or BN3795_RS03470 or BN3795_RS15950. KEGG R02019; MetaNetX MNXR104062.
- ATP + dGMP ⇌ ADP + dGDP in the cytoplasm. Deoxyguanylate Kinase (dGMP:ATP) (EC 2.7.4.12, 2.7.4.13, 2.7.4.8), encoded by BN3795_RS13145 or BN3795_RS07390. Rhea 12700; KEGG R02090; MetaNetX MNXR97320.
- ATP + dGDP ⇌ ADP + dGTP in the cytoplasm. Nucleoside-Diphosphate Kinase (ATP:dGDP) (EC 2.7.4.6), encoded by BN3795_RS14095. Rhea 27693; KEGG R01857; MetaNetX MNXR96118.
- dGTP + H2O → dGMP + H+ + Diphosphate in the cytoplasm. Nucleoside triphosphate pyrophosphorylase (dgtp) (EC 3.6.1.-, 3.6.1.19, 3.6.1.9), encoded by BN3795_RS08890.
- dGMP + H2O → Deoxyguanosine + phosphate in the cytoplasm. 5-Nucleotidase (dGMP) (EC 3.1.3.5, 3.1.3.89), encoded by BN3795_RS16020 or BN3795_RS14840 or BN3795_RS10715. Rhea 29382; KEGG R01968; MetaNetX MNXR102038.
- ATP + Deoxyguanosine → ADP + dGMP + H+ in the cytoplasm. ATP:Deoxyguanosine 5-Phosphotransferase (EC 2.7.1.113), encoded by BN3795_RS05760 and BN3795_RS05755. MetaNetX MNXR1527.
- Reduced thioredoxin + UDP → dUDP + H2O + Oxidized thioredoxin in the cytoplasm. Ribonucleoside-Diphosphate Reductase (UDP) (EC 1.17.4.1), encoded by BN3795_RS00835 or BN3795_RS00830. KEGG R02018; MetaNetX MNXR104066.
- ATP + Reduced thioredoxin → dATP + H2O + Oxidized thioredoxin in the cytoplasm. ribonucleoside-triphosphate reductase (ATP) (EC 1.17.4.2), encoded by BN3795_RS00820. KEGG R02014; MetaNetX MNXR104070.
- GTP + Reduced thioredoxin → dGTP + H2O + Oxidized thioredoxin in the cytoplasm. ribonucleoside-triphosphate reductase (GTP) (EC 1.17.4.2), encoded by BN3795_RS00820. KEGG R02020; MetaNetX MNXR104073.
- ATP + H+ + sulfate → 5-adenylyl sulfate(2-) + Diphosphate in the cytoplasm. Sulfate Adenylyltransferase (EC 2.7.7.4), encoded by BN3795_RS05190. KEGG R00529; MetaNetX MNXR104240.
- ATP + Thymidine → ADP + dTMP + H+ in the cytoplasm. Thymidine Kinase (ATP:Thymidine) (EC 2.7.1.145, 2.7.1.21), encoded by BN3795_RS24670. KEGG R01567; MetaNetX MNXR104885.
- L-aspartate + GTP + IMP → N6-(1,2-Dicarboxyethyl)-AMP + GDP + 2 H+ + phosphate in the cytoplasm. Adenylosuccinate Synthase (EC 6.3.4.4), encoded by BN3795_RS08465. Rhea 15756; KEGG R01135; MetaNetX MNXR95495.
- Cytidine + ITP(3-) → CMP + H+ + IDP(3-) in the cytoplasm. ITPcytidine 5-phosphotransferase (EC 2.7.4.14), encoded by BN3795_RS01865. MetaNetX MNXR73711.
- ATP + IDP(3-) ⇌ ADP + ITP(3-) in the cytoplasm. Nucleoside-Diphosphate Kinase (ATP:IDP) (EC 2.7.4.6), encoded by BN3795_RS14095. Rhea 30350; KEGG R00722; MetaNetX MNXR101941.
- H2O + ITP(3-) → H+ + IMP + Diphosphate in the cytoplasm. Nucleoside Triphosphate Pyrophosphorylase (ITP) (EC 3.6.1.-, 3.6.1.8, 3.6.1.9), encoded by BN3795_RS02385. Rhea 29402; KEGG R00720; MetaNetX MNXR102056.
- H2O + IMP + NAD+ → H+ + NADH + Xanthosine 5-phosphate in the cytoplasm. IMP Dehydrogenase (EC 1.1.1.205), encoded by BN3795_RS09095. Rhea 11711; KEGG R01130; MetaNetX MNXR100830.
- ATP + 2-deoxyadenosine → ADP + dAMP(2-) + H+ in the cytoplasm. Deoxyadenosine Kinase (EC 2.7.1.145, 2.7.1.74, 2.7.1.76), encoded by BN3795_RS05755 and BN3795_RS05760. Rhea 23455; KEGG R02089; MetaNetX MNXR97079.
- dAMP(2-) + H2O → 2-deoxyadenosine + phosphate in the cytoplasm. 5-Nucleotidase (dAMP) (EC 3.1.3.5, 3.1.3.89), encoded by BN3795_RS16020 or BN3795_RS10715. Rhea 29374; KEGG R02088; MetaNetX MNXR102036.